Organism: Fragaria vesca
Source: MapMan bin assignment (PLAZA 5.0)

Genes assigned to this bin (1):
- FvH4_6g36310

MapMan bin: Chromatin organisation > post-translational histone modification > histone acetylation > NuA4 histone acetyltransferase complex > Piccolo module > component EPL1
Identifier: 12.3.1.1.1.1
Parent bin: Chromatin organisation > post-translational histone modification > histone acetylation > NuA4 histone acetyltransferase complex > Piccolo module
